Multi-process regulation > Rop-GTPase regulatory system > ROP GTPase effector activities > GTPase effector (BDR)
Tarenaya hassleriana, MapMan bin assignment (PLAZA 5.0)

Identifier: 27.4.5.3
Parent bin: Multi-process regulation > Rop-GTPase regulatory system > ROP GTPase effector activities

Genes assigned to this bin (10):
- THA.LOC104813603
- THA.LOC104799277
- THA.LOC104806359
- THA.LOC104810058
- THA.LOC104826919
- THA.LOC104816566
- THA.LOC104825813
- THA.LOC104808399
- THA.LOC104814185
- THA.LOC104798788
